Path2Models BMID000000141343: Steroid biosynthesis
Organism: Delftia sp. (strain Cs1-4)
3 reactions and 1 gene.
The model assigns no subsystems; reactions are grouped by the KEGG pathway of their KEGG reaction, so a group may be only a fragment of its pathway. Arrows are two-way because the pipeline did not curate directions.

1. farnesyl-diphosphate:farnesyl-diphosphate farnesyltransferase, EC 2.5.1.-, 2.5.1.103, 2.5.1.21, 2.5.1.96
   2 Farnesyl diphosphate ⇌ diphosphate(3-) + presqualene diphosphate  (intracellular)
   Genes: MetaCyc_GH2F_4148_MONOMER
   KEGG R00702

2. presqualene-diphosphate diphosphate-lyase (reducing, squalene-forming), EC 1.3.1.-, 1.3.1.96, 2.5.1.21
   H(+) + presqualene diphosphate + NADPH ⇌ diphosphate(3-) + squalene + NADP(+)  (intracellular)
   Genes: MetaCyc_GH2F_4148_MONOMER
   KEGG R02872

3. squalene,NADPH:oxygen oxidoreductase (2,3-epoxidizing), EC 1.14.13.132, 1.14.99.7
   H(+) + squalene + dioxygen + NADPH ⇌ (S)-2,3-epoxysqualene + H2O + NADP(+)  (intracellular)
   KEGG R02874